Lysine degradation - Glutamicibacter halophytocola
KEGG pathway gar00310
Organism: Glutamicibacter halophytocola (Prokaryotes > Bacteria > Actinomycetota > Glutamicibacter)
The steps and any description are KEGG's general ones. This genome's genes are matched to them by orthology.
Class: Metabolism > Amino acid metabolism

[Reactions]
L-Lysine => 5-Aminopentanamide. L-Lysine + Oxygen <=> 5-Aminopentanamide + CO2 + H2O (R00449, EC 1.13.12.2). Catalysed by lysine 2-monooxygenase: AOZ07_00795.
5-Aminopentanoate <=> 5-Oxopentanoate. 5-Aminopentanoate + 2-Oxoglutarate <=> 5-Oxopentanoate + L-Glutamate (R02274, EC 2.6.1.48). Catalysed by 4-aminobutyrate aminotransferase / (S)-3-amino-2-methylpropionate transaminase / 5-aminovalerate transaminase: AOZ07_12505.
5-Oxopentanoate <=> Glutarate. 5-Oxopentanoate + NAD+ + H2O <=> Glutarate + NADH + H+ (R02401, EC 1.2.1.20). Catalysed by succinate-semialdehyde dehydrogenase / glutarate-semialdehyde dehydrogenase: AOZ07_04335, AOZ07_13665, AOZ07_15745.
Glutaryl-CoA => Crotonoyl-CoA. Glutaryl-CoA + Electron-transferring flavoprotein <=> Crotonoyl-CoA + Reduced electron-transferring flavoprotein + CO2 (R02488, EC 1.3.8.6). Catalysed by glutaryl-CoA dehydrogenase: AOZ07_01035, AOZ07_03485, AOZ07_11280, AOZ07_13645.
Acetoacetyl-CoA => Acetyl-CoA. 2 Acetyl-CoA <=> CoA + Acetoacetyl-CoA (R00238, EC 2.3.1.9). Catalysed by acetyl-CoA C-acetyltransferase: AOZ07_08315, AOZ07_09735, AOZ07_14770.
Enzyme N6-(dihydrolipoyl)lysine => Enzyme N6-(lipoyl)lysine. Enzyme N6-(dihydrolipoyl)lysine + NAD+ <=> Enzyme N6-(lipoyl)lysine + NADH + H+ (R07618, EC 1.8.1.4). Catalysed by dihydrolipoyl dehydrogenase: AOZ07_10515.
5-Aminopentanal => 5-Aminopentanoate. 5-Aminopentanal + NAD+ + H2O <=> 5-Aminopentanoate + NADH + H+ (R12215, EC 1.2.1.19). Catalysed by aminobutyraldehyde dehydrogenase: AOZ07_01695.
4-Trimethylammoniobutanal => 4-Trimethylammoniobutanoate. 4-Trimethylammoniobutanal + NAD+ + H2O <=> 4-Trimethylammoniobutanoate + NADH + H+ (R03283, EC 1.2.1.3). Catalysed by aldehyde dehydrogenase (NAD+): AOZ07_00325.
